Oxidative phosphorylation in Methylophaga lonarensis MPL

Class: Energy metabolism. Proteins placed by automatic annotation (unreviewed entries).

Member: cytochrome-c oxidase (EC 7.1.1.9). Genes: MPL1_04522 (M7PSW3)
  4 Fe(II)-[cytochrome c] + O2 + 8 H(+)(in) = 4 Fe(III)-[cytochrome c] + 2 H2O + 4 H(+)(out) [RHEA:11436]
Other members. Genes: MPL1_04507 (M7P224)
